Vancomycin resistance - Aliarcobacter trophiarum
KEGG pathway atp01502
Organism: Aliarcobacter trophiarum (Prokaryotes > Bacteria > Campylobacterota > Aliarcobacter)
Projected from a reference pathway through KEGG orthologs, so not all of it need apply to this organism.
Class: Human Diseases > Drug resistance: antimicrobial

Vancomycin (VCM) is a glycopeptide antibiotic agent that inhibits the synthesis of peptidolgycan in the production of bacterial cell walls. It is active in most Gram-positive bacteria and acts by binding to the D-Ala-D-Ala C-terminus of pentapeptide, thus blocking the addition of subunits to the peptidoglycan backbone. The resistance to VCM was first described among enterococci in the late 1980s in Europe. Subsequently, vancomycin-resistant enteococci (VRE) have been observed in many countries. The genes encoding resistance are carried on plasmids that can tranfer themselves from cell to cell and on tranponsons that can jump from plamids to the chromosome. Up to now, at least six resistance operon types are characterized, namely VanA, VanB, VanC, VanD, VanE and VanG. The VanA and VanB operons are detected on plasmids or in the chromosome, whereas the rest are found in the chromosome. In addition, Streptomyces, which is non-pathogenic, non-glycopeptide-producing actinomycete, also shows high-level resistance to VCM. In Streptomyces, novel genes (vanK and vanJ) are characterized with no counterparts found in the resistance clusters of pathogenic bacteria. The expression of vancomycin resistance pathway is induced by the VanS-VanR two component system, and D-Ala-D-Lac or D-Ala-D-Ser dipsipeptides are formed in place of D-Ala-D-Ala dipeptide. Thus, VCM cannot bind to pentadepsipeptide[D-Lac] or pentadepsipeptide[D-Ser]. The D-Ala-D-Lac variation shows high levels of resistance to VCM, especially in VanA type, wheras the D-Ala-D-Ser variation shows low levels of resistance. The modified pepidoglycan can interact with cross-linking enzymes (PBPs), thus cell wall is successfully formed.

[Genes]
ATR_0029: two-component system response regulator, putative CusR [K18344]
ddlA (ATR_0749): D-alanine--D-alanine ligase [K01921; EC 6.3.2.4]
alr (ATR_1141): alanine racemase [K01775; EC 5.1.1.1]
murF (ATR_0751): D-alanyl-D-alanine-adding enzyme [K01929; EC 6.3.2.10]
mraY (ATR_1573): phospho-N-acetylmuramoyl-pentapeptide transferase [K01000; EC 2.7.8.13]
murG (ATR_0611): N-acetylglucosaminyl transferase [K02563; EC 2.4.1.227]
